# Mesorhizobium sp. AR02

Carbohydrate-active enzymes of this genome, by CAZy family (locus or protein name [GenBank protein]).
Taxonomy ID: 2865837
Lineage: cellular organisms; Bacteria; Pseudomonadati; Pseudomonadota; Alphaproteobacteria; Hyphomicrobiales; Phyllobacteriaceae; Mesorhizobium; unclassified Mesorhizobium
Glycoside Hydrolases (GH) in 45 proteins; GlycosylTransferases (GT) in 80 proteins; Carbohydrate Esterases (CE) in 4 proteins; Carbohydrate-Binding Modules (CBM) in 5 proteins

GH1 (2): DBIPINDM_003272 [UVK56653.1]; DBIPINDM_008321 [UVK57378.1]
GH3 (4): DBIPINDM_000978 [UVK54555.1]; DBIPINDM_000762 [UVK54370.1]; DBIPINDM_005859 (NagZ) [UVK52474.1]; DBIPINDM_000757 [UVK56903.1]
GH4 (3): DBIPINDM_001300 [UVK54836.1]; DBIPINDM_001295 [UVK54831.1]; DBIPINDM_005820 [UVK52444.1]
GH5 (2): DBIPINDM_003056 [UVK56447.1]; DBIPINDM_004910 [UVK51619.1]
GH10 (1): DBIPINDM_008576 [UVK57311.1]
GH13 (2): DBIPINDM_000226 [UVK53874.1]; DBIPINDM_001982 [UVK55460.1]
GH15 (1): DBIPINDM_002802 [UVK56214.1]
GH16 (2): DBIPINDM_004380 [UVK51160.1]; DBIPINDM_001765 [UVK55269.1]
GH23 (6): DBIPINDM_005380 [UVK52048.1]; DBIPINDM_003145 [UVK56532.1]; DBIPINDM_003545 [UVK50407.1]; DBIPINDM_007842 [UVK49795.1]; DBIPINDM_000107 [UVK53765.1]; DBIPINDM_004419 [UVK57099.1]
GH25 (4): DBIPINDM_005371 [UVK52039.1]; DBIPINDM_000104 (fragment) [UVK53763.1]; DBIPINDM_006624 [UVK53159.1]; DBIPINDM_000369 [UVK56879.1]
GH102 (1): DBIPINDM_002540 [UVK55966.1]
GH103 (4): DBIPINDM_003947 [UVK50763.1]; DBIPINDM_002679 [UVK56099.1]; DBIPINDM_005370 [UVK52038.1]; DBIPINDM_001537 [UVK55050.1]
GH127 (2): DBIPINDM_007893 [UVK49829.1]; DBIPINDM_004734 [UVK51463.1]
GH144 (1): DBIPINDM_001809 [UVK55305.1]
GH176 (1): DBIPINDM_006143 [UVK57203.1]
GHnc (5): DBIPINDM_001050 [UVK54612.1]; DBIPINDM_001049 [UVK54611.1]; DBIPINDM_001758 [UVK55262.1]; DBIPINDM_005311 [UVK51982.1]; DBIPINDM_004025 [UVK57069.1]
GT1 (4): DBIPINDM_002828 [UVK56238.1]; DBIPINDM_004550 [UVK51301.1]; DBIPINDM_004548 [UVK51299.1]; DBIPINDM_002822 [UVK56233.1]
GT2 (23): DBIPINDM_001753 [UVK55257.1]; DBIPINDM_000288 [UVK53932.1]; DBIPINDM_003392 [UVK56762.1]; DBIPINDM_001353 [UVK54882.1]; DBIPINDM_001755 [UVK55259.1]; DBIPINDM_006724 [UVK53251.1]; DBIPINDM_001767 [UVK55271.1]; DBIPINDM_004074 [UVK50881.1]; DBIPINDM_001999 [UVK55476.1]; DBIPINDM_002000 [UVK55477.1]; DBIPINDM_002594 [UVK56019.1]; DBIPINDM_001754 [UVK55258.1]; DBIPINDM_003896 [UVK50714.1]; DBIPINDM_007287 (NodC) [UVK50036.1]; DBIPINDM_002316 [UVK55758.1]; DBIPINDM_002393 [UVK55831.1]; DBIPINDM_000053 [UVK53716.1]; DBIPINDM_004399 [UVK51176.1]; DBIPINDM_006837 [UVK53354.1]; DBIPINDM_001237 [UVK54781.1]; DBIPINDM_008180 [UVK57573.1]; DBIPINDM_008484 [UVK57313.1]; DBIPINDM_008127 [UVK57663.1]
GT4 (20): DBIPINDM_000257 [UVK53903.1]; DBIPINDM_007559 [UVK50246.1]; DBIPINDM_007558 [UVK50245.1]; DBIPINDM_005084 [UVK51775.1]; DBIPINDM_004912 [UVK51621.1]; DBIPINDM_004556 [UVK51306.1]; DBIPINDM_000254 [UVK53900.1]; DBIPINDM_001761 [UVK55265.1]; DBIPINDM_002662 [UVK56083.1]; DBIPINDM_007560 [UVK50247.1]; DBIPINDM_004549 [UVK51300.1]; DBIPINDM_007087 [UVK53581.1]; DBIPINDM_006811 [UVK53329.1]; DBIPINDM_004310 [UVK51094.1]; DBIPINDM_000255 [UVK53901.1]; DBIPINDM_004911 [UVK51620.1]; DBIPINDM_004587 [UVK51332.1]; DBIPINDM_008128 [UVK57538.1]; DBIPINDM_008319 (fragment) [UVK57692.1]; DBIPINDM_006142 [UVK57202.1]
GT4+GT2 (1): DBIPINDM_002319 (fragment) [UVK55761.1]
GT4+GT4 (2): DBIPINDM_000256 [UVK53902.1]; DBIPINDM_000250 [UVK53896.1]
GT5 (1): DBIPINDM_000229 (GlgA) [UVK53877.1]
GT9 (2): DBIPINDM_004392 (WaaC) [UVK51169.1]; DBIPINDM_004393 (WaaF) [UVK51170.1]
GT19 (1): DBIPINDM_006194 (LpxB) [UVK52780.1]
GT20 (1): DBIPINDM_006144 [UVK52734.1]
GT21 (1): DBIPINDM_001427 [UVK54946.1]
GT25 (3): DBIPINDM_001714 [UVK55218.1]; DBIPINDM_004857 [UVK51571.1]; DBIPINDM_002782 [UVK56195.1]
GT26 (1): DBIPINDM_001235 [UVK54779.1]
GT28 (1): DBIPINDM_005394 (MurG) [UVK52059.1]
GT30 (1): DBIPINDM_006975 (WaaA) [UVK53478.1]
GT35 (1): DBIPINDM_000232 [UVK53880.1]
GT51 (5): DBIPINDM_005301 (PbpC) [UVK51972.1]; DBIPINDM_003764 [UVK50587.1]; DBIPINDM_003153 [UVK56538.1]; DBIPINDM_000169 [UVK53821.1]; DBIPINDM_006539 [UVK53083.1]
GT84+GH189+GH94 (1): DBIPINDM_006926 [UVK53433.1]
GT119 (1): DBIPINDM_005393 (FtsW) [UVK52058.1]
GT121 (1): DBIPINDM_000243 [UVK53889.1]
GTnc (8): DBIPINDM_001586 [UVK55096.1]; DBIPINDM_000247 [UVK53893.1]; DBIPINDM_001756 [UVK55260.1]; DBIPINDM_004679 [UVK51415.1]; DBIPINDM_007051 (fragment) [UVK53549.1]; DBIPINDM_001811 [UVK55307.1]; DBIPINDM_001757 [UVK55261.1]; DBIPINDM_000401 [UVK56883.1]
CE4 (2): DBIPINDM_007288 (NodB) [UVK50037.1]; DBIPINDM_001961 (PuuE) [UVK55439.1]
CE9 (1): DBIPINDM_002368 (NagA) [UVK55807.1]
CE11 (1): DBIPINDM_005401 (LpxC) [UVK52066.1]
CBM48+GH13 (2): DBIPINDM_000231 (GlgB) [UVK53879.1]; DBIPINDM_000227 (GlgX) [UVK53875.1]
CBM50 (2): DBIPINDM_000049 [UVK53712.1]; DBIPINDM_002005 (LysM) [UVK55480.1]
CBM50+CBM50 (1): DBIPINDM_005868 [UVK52482.1]